Pathway: TGF-beta signaling pathway - Anguilla rostrata (American eel)
KEGG pathway arot04350
Organism: Anguilla rostrata (American eel) (Eukaryotes > Animals > Fishes > other Teleostei)
Projected from a reference pathway through KEGG orthologs, so not all of it need apply to this organism.
Class: Environmental Information Processing > Signal transduction

The transforming growth factor-beta (TGF-beta) family members, which include TGF-betas, activins and bone morphogenetic proteins (BMPs), are structurally related secreted cytokines found in species ranging from worms and insects to mammals. A wide spectrum of cellular functions such as proliferation, apoptosis, differentiation and migration are regulated by TGF-beta family members. TGF-beta family member binds to the Type II receptor and recruits Type I, whereby Type II receptor phosphorylates and activates Type I. The Type I receptor, in turn, phosphorylates receptor-activated Smads ( R-Smads: Smad1, Smad2, Smad3, Smad5, and Smad8). Once phosphorylated, R-Smads associate with the co-mediator Smad, Smad4, and the heteromeric complex then translocates into the nucleus. In the nucleus, Smad complexes activate specific genes through cooperative interactions with other DNA-binding and coactivator (or co-repressor) proteins.

Interactions and regulation (reference wiring, genes placed by orthology):
* bmp16 group (bmp16, bmp2a, admp, bmp2b, bmp4, bmp6, 135249478 [BMP2]) activates bmpr1aa group (bmpr1aa, 135247496 [BMPR1A], 135240221 [BMPR1B], 135250745 [ACVR1]).
* bmpr1aa group activates smad1/smad5/smad9 by phosphorylation.
* bmpr1aa group binds 135240461 [BMPR2]/135250424 [ACVR2A] and the complex of hjv + 135242740 [NEO1].
* The complex of smad4b group (smad4b, smad10a, smad10b, 135239586 [SMAD4]) + smad1/smad5/smad9 induces expression of hamp.
* The complex of Fe3+ + tfa activates tfr1b/135253331 [TFRC].
* tfr1b/135253331 [TFRC] activates tfr2.
* tfr2 binds hjv.
* Fe3+ binds tfa.
* 135242740 [NEO1] binds hjv.
* rgma group (rgma, rgmd, rgmb, 135251287 [RGMA], 135239675 [RGMB]) binds bmpr1aa group.
* smad1/smad5/smad9 activates smad4b group.
* grem2b/grem1b/135244699 [GREM] inhibits bmp2a group (bmp16, bmp2a, admp, bmp2b, bmp4, bmp5, bmp6, bmp7b, bmp8a, gdf5, gdf6a, gdf7, amh, 135249478 [BMP2], 135238483 [BMP7]).
* bmp2a group activates 135240461 [BMPR2].
* nbl1/135235310 [NBL1] inhibits bmp2a group.
* chrd inhibits bmp2a group.
* admp group (bmp16, bmp2a, admp, bmp2b, bmp4, 135249478 [BMP2]) activates bmpr1aa group.
* 135243956 [NOG] inhibits bmp2a group.
* bambia/135260753 [BAMBI] inhibits bmpr1aa group.
* The complex of smad4b group + smad1/smad5/smad9 induces expression of id2a group (id2a, id2b, id3, 135234199 [ID1]).
* mapk1/mapk3/135249216 [ERK] inhibits smad1/smad5/smad9 and smad2/smad3b.
* smad2/smad3b activates smad4b group.
* lemd3/135258774 [LEMD3] inhibits smad1/smad5/smad9 and smad2/smad3b.
* thbs1b/135250509 [THBS1] inhibits ltbp1.
* ltbp1 inhibits tgfb5 group (tgfb5, tgfb2, tgfb3, 135256902 [TGFB2], 135257088 [TGFB3]).
* tgfb5 group activates tgfbr2l/tgfbr2b/135261420 [TGFBR2].
* tgfbr2l/tgfbr2b/135261420 [TGFBR2] activates rhoab/135234986 [RHOA]/135238510 [RHOA] and ppp2r1bb group (ppp2r1bb, ppp2r1ba, ppp2cb, ppp2cab, 135233540 [PPP2C], 135250235 [PPP2C]).
* ppp2r1bb group activates rps6kb1a/135237059 [RPS6KB]/135254601 [RPS6KB] by dephosphorylation.
* rhoab/135234986 [RHOA]/135238510 [RHOA] activates rock1.
* dcn/135245938 [DCN] inhibits tgfb5 group.
* 135246135 [IFNG] indirectly activates smad6b/135254943 [SMAD6].
* smad6b/135254943 [SMAD6] inhibits smad2/smad3b and smad1/smad5/smad9.
* smad6b/135254943 [SMAD6] binds smurf1/smurf2/135243111 [SMURF].
* smurf1/smurf2/135243111 [SMURF] inhibits the complex of tgfbr2l/tgfbr2b/135261420 [TGFBR2] + 135260662 [TGFBR1].
* bambia/135260753 [BAMBI] inhibits 135260662 [TGFBR1].
* 135260662 [TGFBR1] activates smad2/smad3b by phosphorylation.
* zfyve16 group (zfyve16, zfyve9a, 135233170 [MADHIP], 135252516 [MADHIP]) dissociates from smad2/smad3b.
* The complex of smad4b group + smad2/smad3b activates the complex of tfdp1b + e2f4/e2f5 + rbl1.
* The complex of skp1/135250238 [SKP1] + rbx1/135248837 [RBX1] inhibits smad2/smad3b.
* skia binds the complex of ncor1/135236708 [NCOR1] + skila/135253390 [SKIL] + hdac1 + sin3aa.
* The complex of skia + ncor1/135236708 [NCOR1] + skila/135253390 [SKIL] + hdac1 + sin3aa inhibits smad4b group.
* fmoda/135233972 [FMOD] inhibits tgfb5 group.
* emp3a/135233916 [EMP3] binds tgfbr2l/tgfbr2b/135261420 [TGFBR2].
* lrrc32 group (lrrc32, nrros, 135250241 [LRRC32], 135256663 [NRROS]) activates tgfb5 group by binding.
* tgif1/135234639 [TGIF2] inhibits smad2/smad3b.
* The complex of sp1/135235162 [SP1] + ep300b group (ep300b, crebbpb, ep300a, 135249256 [EP300]) induces expression of cdkn2.
* 135239650 [FST] inhibits inhbab/135252606 [INHBA].
* inhbab/135252606 [INHBA] activates 135250424 [ACVR2A].
* inhbab/135252606 [INHBA] inhibits tgfb5 group.
* 135253262 [LEFTY] inhibits tgfb5 group.
* bambia/135260753 [BAMBI] inhibits acvr1ba/135250745 [ACVR1]/135237569 [ACVR1B].
* acvr1ba/135250745 [ACVR1]/135237569 [ACVR1B] activates smad2/smad3b by phosphorylation.
* acvr1ba group (acvr1ba, 135237569 [ACVR1B], 135240679 [ACVR1C], 135250744 [ACVR1C]) activates smad2/smad3b by phosphorylation.
* The complex of smad4b group + smad2/smad3b induces expression of 135254537 [PITX2].

Genes:
* 135250238: S-phase kinase-associated protein 1 [K03094]
* skp1 (135262675): S-phase kinase-associated protein 1 [K03094]
* ppp2r1bb (135235696): serine/threonine-protein phosphatase 2A regulatory subunit A [K03456]
* ppp2r1ba (135263233): serine/threonine-protein phosphatase 2A regulatory subunit A [K03456]
* rbx1 (135243800): E3 ubiquitin-protein ligase RBX1 [K03868; EC 2.3.2.32]
* 135248837: E3 ubiquitin-protein ligase RBX1 [K03868; EC 2.3.2.32]
* mapk1 (135233693): mitogen-activated protein kinase 1/3 [K04371; EC 2.7.11.24]
* mapk3 (135244003): mitogen-activated protein kinase 1/3 [K04371; EC 2.7.11.24]
* 135249216: mitogen-activated protein kinase 1/3 [K04371; EC 2.7.11.24]
* 135233540: serine/threonine-protein phosphatase 2A catalytic subunit [K04382; EC 3.1.3.16]
* ppp2cb (135238977): serine/threonine-protein phosphatase 2A catalytic subunit [K04382; EC 3.1.3.16]
* 135250235: serine/threonine-protein phosphatase 2A catalytic subunit [K04382; EC 3.1.3.16]
* ppp2cab (135262668): serine/threonine-protein phosphatase 2A catalytic subunit [K04382; EC 3.1.3.16]
* tgfbr2l (135240807): TGF-beta receptor type-2 [K04388; EC 2.7.11.30]
* tgfbr2b (135259404): TGF-beta receptor type-2 [K04388; EC 2.7.11.30]
* 135261420: TGF-beta receptor type-2 [K04388; EC 2.7.11.30]
* ep300b (135243793): E1A/CREB-binding protein [K04498; EC 2.3.1.48]
* crebbpb (135243934): E1A/CREB-binding protein [K04498; EC 2.3.1.48]
* ep300a (135248836): E1A/CREB-binding protein [K04498; EC 2.3.1.48]
* 135249256: E1A/CREB-binding protein [K04498; EC 2.3.1.48]
* smad2 (135233629): mothers against decapentaplegic homolog 2 [K04500]
* smad4b (135233589): mothers against decapentaplegic homolog 4 [K04501]
* 135239586: mothers against decapentaplegic homolog 4 [K04501]
* smad10a (135260402): mothers against decapentaplegic homolog 4 [K04501]
* smad10b (135264315): mothers against decapentaplegic homolog 4 [K04501]
* rhoab (135234145): rho-related GTP-binding protein RhoA-B isoform X1 [K04513]
* 135234986: rho-related GTP-binding protein RhoA-D [K04513]
* 135238510: rho-related GTP-binding protein RhoA-C [K04513]
* rock1 (135261062): Rho-associated protein kinase 1 [K04514; EC 2.7.11.39]
* 135236708: nuclear receptor co-repressor 1 [K04650]
* ncor1 (135264302): nuclear receptor co-repressor 1 [K04650]
* chrd (135236162): chordin [K04657]
* 135243956: noggin-3-like [K04658]
* 135245938: decorin [K04660]
* dcn (135258942): decorin [K04660]
* 135239650: follistatin-A-like [K04661]
* bmp4 (135247673): bone morphogenetic protein 4 [K04662]
* bmp5 (135244804): bone morphogenetic protein 5 [K04663]
* gdf5 (135238139): growth differentiation factor 5 [K04664]
* amh (135252351): anti-mullerian hormone [K04665]
* 135252606: inhibin beta A chain [K04667]
* inhbab (135260695): inhibin beta A chain [K04667]
* 135253262: left-right determination factor [K04668]
* 135250424: activin receptor type-2A-like isoform X1 [K04670; EC 2.7.11.30]
* 135240461: bone morphogenetic protein receptor type-2 [K04671; EC 2.7.11.30]
* bmpr1aa (135245125): bone morphogenetic protein receptor type-1A [K04673; EC 2.7.11.30]
* 135247496: bone morphogenetic protein receptor type-1A [K04673; EC 2.7.11.30]
* 135260662: TGF-beta receptor type-1 isoform X1 [K04674; EC 2.7.11.30]
* 135250745: activin receptor type-1-like [K04675; EC 2.7.11.30]
* smad1 (135254789): mothers against decapentaplegic homolog 1 [K04676]
* smad6b (135241885): mothers against decapentaplegic homolog 6 [K04677]
* 135254943: mothers against decapentaplegic homolog 6 [K04677]
* 135243111: E3 ubiquitin ligase SMURF1/2 [K04678; EC 2.3.2.26]
* smurf1 (135248208): E3 ubiquitin ligase SMURF1/2 [K04678; EC 2.3.2.26]
* smurf2 (135249037): E3 ubiquitin ligase SMURF1/2 [K04678; EC 2.3.2.26]
* 135233170: MAD, mothers against decapentaplegic interacting protein [K04679]
* zfyve16 (135238844): MAD, mothers against decapentaplegic interacting protein [K04679]
* 135252516: MAD, mothers against decapentaplegic interacting protein [K04679]
* zfyve9a (135256398): MAD, mothers against decapentaplegic interacting protein [K04679]
* 135234199: DNA-binding protein inhibitor ID-1-like [K04680]
* rbl1 (135238374): retinoblastoma-like protein 1 [K04681]
* e2f4 (135255774): transcription factor E2F4/5 [K04682]
* e2f5 (135260763): transcription factor E2F4/5 [K04682]
* tfdp1b (135240882): transcription factor Dp-1 [K04683]
* 135235162: transcription factor Sp1 [K04684]
* sp1 (135237563): transcription factor Sp1 [K04684]
* cdkn2 (135254727): cyclin-dependent kinase inhibitor 2B [K04685]
* 135254537: paired-like homeodomain transcription factor 2 [K04686]
* 135246135: interferon gamma [K04687]
* 135237059: ribosomal protein S6 kinase beta [K04688; EC 2.7.11.1]
* 135254601: ribosomal protein S6 kinase beta [K04688; EC 2.7.11.1]
* rps6kb1a (135263862): ribosomal protein S6 kinase beta [K04688; EC 2.7.11.1]
* hdac1 (135261342): histone deacetylase 1 [K06067; EC 3.5.1.98]
* 135253331: transferrin receptor [K06503]
* tfr1b (135256746): transferrin receptor [K06503]
* 135242740: neogenin [K06766]
* rgmb (135233323): RGM domain family member B [K06847]
* 135239675: RGM domain family member B [K06847]
* 135233972: fibromodulin [K08121]
* fmoda (135238089): fibromodulin [K08121]
* bambia (135253294): BMP and activin membrane-bound inhibitor [K10162]
* 135260753: BMP and activin membrane-bound inhibitor [K10162]
* sin3aa (135242712): paired amphipathic helix protein Sin3a [K11644]
* tgfb5 (135250180): transforming growth factor beta-2 [K13376]
* 135256902: transforming growth factor beta-2 [K13376]
* tgfb2 (135258485): transforming growth factor beta-2 [K13376]
* tgfb3 (135251036): transforming growth factor beta-3 [K13377]
* 135257088: transforming growth factor beta-3 [K13377]
* acvr1ba (135234421): activin receptor type-1B [K13567; EC 2.7.11.30]
* 135237569: activin receptor type-1B [K13567; EC 2.7.11.30]
* 135240679: activin receptor type-1C-like [K13568; EC 2.7.11.30]
* 135250744: activin receptor type-1C-like [K13568; EC 2.7.11.30]
* 135240221: bone morphogenetic protein receptor type-1B isoform X1 [K13578; EC 2.7.11.30]
* tfa (135258233): transferrin [K14736]
* bmp6 (135252753): bone morphogenetic protein 6 [K16620]
* bmp7b (135234176): bone morphogenetic protein 7 [K16621]
* 135238483: bone morphogenetic protein 7 [K16621]
* bmp8a (135261217): bone morphogenetic protein 8 [K16622]
* smad5 (135251087): mothers against decapentaplegic homolog 5 [K16790]
* smad9 (135264063): mothers against decapentaplegic homolog 9 [K16791]
* 135250509: thrombospondin 1 [K16857]
* thbs1b (135257177): thrombospondin 1 [K16857]
* id2a (135253975): DNA-binding protein inhibitor ID2 [K17693]
* id2b (135257252): DNA-binding protein inhibitor ID2 [K17693]
* id3 (135235810): DNA-binding protein inhibitor ID3 [K17694]
* 135253390: Ski-like protein [K18499]
* skila (135256715): Ski-like protein [K18499]
* tgif1 (135253482): homeobox protein TGIF1 [K19383]
* lemd3 (135245949): inner nuclear membrane protein Man1 [K19410]
* 135258774: inner nuclear membrane protein Man1 [K19410]
* 135234639: homeobox protein TGIF2-like [K19553]
* 135235310: neuroblastoma suppressor of tumorigenicity 1 [K19558]
* nbl1 (135237772): neuroblastoma suppressor of tumorigenicity 1 [K19558]
* ltbp1 (135244700): latent transforming growth factor beta binding protein 1 [K19559]
* gdf6a (135257792): growth differentiation factor 6 [K20012]
* gdf7 (135236844): growth differentiation factor 7 [K20013]
* bmp16 (135236117): bone morphogenetic protein 2 [K21283]
* 135249478: bone morphogenetic protein 2 [K21283]
* bmp2a (135252615): bone morphogenetic protein 2 [K21283]
* admp (135252939): bone morphogenetic protein 2 [K21283]
* bmp2b (135257720): bone morphogenetic protein 2 [K21283]
* rgma (135241940): repulsive guidance molecule A [K23096]
* 135251287: repulsive guidance molecule A [K23096]
* rgmd (135252322): repulsive guidance molecule A [K23096]
* hjv (135264059): hemojuvelin [K23100]
* hamp (135234981): hepcidin [K23106]
* 135244699: gremlin [K23318]
* grem2b (135247187): gremlin [K23318]
* grem1b (135250373): gremlin [K23318]
* 135241852: thrombospondin type-1 domain-containing protein 4 [K23377]
* 135255225: thrombospondin type-1 domain-containing protein 4 [K23377]
* adamtsl7 (135259720): thrombospondin type-1 domain-containing protein 4 [K23377]
* smad3b (135241670): mothers against decapentaplegic homolog 3 [K23605]
* tfr2 (135251535): transferrin receptor protein 2 [K23910]
* 135233916: epithelial membrane protein 3 [K26257]
* emp3a (135238386): epithelial membrane protein 3 [K26257]
* 135250241: transforming growth factor beta activator LRRC32 [K26316]
* lrrc32 (135263338): transforming growth factor beta activator LRRC32 [K26316]
* nrros (135253231): transforming growth factor beta activator LRRC33 [K26317]
* 135256663: transforming growth factor beta activator LRRC33 [K26317]
* skia (135233841): Ski oncogene [K26503]
